CRISPR-Cas system in Paludibaculum fermentans P105

Genome GCF_015277775.1 (Acidobacteriota); 6 of 46 orthologous groups present.

- Csm5, CRISPR-Cas system type III CSM-effector complex subunit Csm5, RAMP superfamily Cas7 group (COG1332): IRI77_RS19630 (WP_194446729.1, 392 aa)
- Csm3, CRISPR-Cas system type III CSM-effector complex subunit Csm3, RAMP superfamily Cas7 group (COG1337): IRI77_RS19620 (WP_194446727.1, 277 aa)
- Cas10, CRISPR/Cas system-associated protein Cas10, large subunit of type III CRISPR-Cas systems, contains HD superfamily nuclease domain (COG1353): IRI77_RS19610 (WP_194446726.1, 467 aa)
- Csm2, CRISPR-Cas system type III CSM-effector complex small subunit Csm2 (COG1421): IRI77_RS38090 (WP_228486217.1, 265 aa)
- Csm4, CRISPR-Cas system type III CSM-effector complex subunit Csm4, RAMP superfamily Cas5 group (COG1567): IRI77_RS19625 (WP_194446728.1, 342 aa)
- Csa3, CRISPR-associated protein Csa3, CARF domain (COG3415): IRI77_RS03335 (WP_228486229.1, 393 aa), IRI77_RS10450 (WP_194452013.1, 151 aa)
Not found in this genome: Cas3 (COG1203), Cmr4 (COG1336), Cas2 (COG1343), Cmr1 (COG1367), Cas4 (COG1468), Csx1 (COG1517), Cas1 (COG1518), Cas6 (COG1583), Cmr6 (COG1604), Cas5 (COG1688), Cmr3 (COG1769), Cas7 (COG1857), Cas3 (COG2254), Cmr5 (COG3337), Cas9 (COG3513), Cas7 (COG3649), Csm6 (COG4006), Cas4 (COG4343), Cas6a (COG5551), Cas10d (COG5930), Cas12a (COG5931), Cas3f (COG5932), Cas5f (COG5933), Cas6e (COG5934), Cas6f (COG5935), Cas7f (COG5936), Cas8a4 (COG5937), Cas8b1 (COG5938), Cas8b2 (COG5939), Cas8b3 (COG5940), Cas8c (COG5941), Cas8e (COG5942), Cas8f (COG5943), Cas8g1 (COG5944), Csb1gr7 (COG5945), Csb5gr5 (COG5946), Csc1gr5 (COG5947), Csc2gr7 (COG5948), Cse2gr11 (COG5949), Csx10gr5 (COG5950)
